Pathway: Chlorocyclohexane and chlorobenzene degradation - Bradyrhizobium daqingense
KEGG pathway bdg00361
Organism: Bradyrhizobium daqingense (Prokaryotes > Bacteria > Alphaproteobacteria > Bradyrhizobium)
Genes are placed on KEGG's reference pathway by orthology. The organism may not use every step.
Only part of this genome's gene assignments is listed here.
Class: Metabolism > Xenobiotics biodegradation and metabolism

Reactions
  2-Chloromaleylacetate => 2-Maleylacetate. 2-Chloromaleylacetate + NADH <=> 2-Maleylacetate + NAD+ + Cl- (R05355, EC 1.3.1.32). Catalysed by maleylacetate reductase: LPJ38_19285.
  2,5-Dichloro-carboxymethylenebut-2-en-4-olide => 2,5-Dichloro-4-oxohex-2-enedioate. 2,5-Dichloro-carboxymethylenebut-2-en-4-olide + H2O <=> 2,5-Dichloro-4-oxohex-2-enedioate (R06835, EC 3.1.1.45). Catalysed by carboxymethylenebutenolidase: LPJ38_03355, LPJ38_13320.
  2,5-Dichloro-4-oxohex-2-enedioate => 2-Chloro-3-oxoadipate. 2,5-Dichloro-4-oxohex-2-enedioate + 2 NADH + 2 H+ <=> 2-Chloro-3-oxoadipate + Hydrochloric acid + 2 NAD+ (R06848, EC 1.3.1.32). Catalysed by maleylacetate reductase: LPJ38_19285.
  cis-2-Chloro-4-carboxymethylenebut-2-en-1,4-olide => 2-Chloromaleylacetate. cis-2-Chloro-4-carboxymethylenebut-2-en-1,4-olide + H2O <=> 2-Chloromaleylacetate (R05511, EC 3.1.1.45). Catalysed by carboxymethylenebutenolidase: LPJ38_03355, LPJ38_13320.
  trans-4-Carboxymethylenebut-2-en-4-olide => 2-Maleylacetate. trans-4-Carboxymethylenebut-2-en-4-olide + H2O <=> 2-Maleylacetate (R06838, EC 3.1.1.45). Catalysed by carboxymethylenebutenolidase: LPJ38_03355, LPJ38_13320.
  cis-4-Carboxymethylenebut-2-en-4-olide => 2-Maleylacetate. cis-4-Carboxymethylenebut-2-en-4-olide + H2O <=> 2-Maleylacetate (R03893, EC 3.1.1.45). Catalysed by carboxymethylenebutenolidase: LPJ38_03355, LPJ38_13320.
  Protoanemonin => cis-Acetylacrylate. Protoanemonin + H2O <=> cis-Acetylacrylate (R05510, EC 3.1.1.45). Catalysed by carboxymethylenebutenolidase: LPJ38_03355, LPJ38_13320.
  4-Chlorocatechol => 5-Chloro-2-hydroxymuconic semialdehyde. 4-Chlorocatechol + Oxygen <=> 5-Chloro-2-hydroxymuconic semialdehyde (R05406, EC 1.13.11.2). Catalysed by catechol 2,3-dioxygenase: LPJ38_11460.
  2,3,5-Trichlorodienelactone => 2,3,5-Trichloromaleylacetate. 2,3,5-Trichlorodienelactone + H2O <=> 2,3,5-Trichloromaleylacetate (R09136, EC 3.1.1.45). Catalysed by carboxymethylenebutenolidase: LPJ38_03355, LPJ38_13320.
  2,3,5-Trichloromaleylacetate => 2,4-Dichloro-3-oxoadipate. 2,3,5-Trichloromaleylacetate + 2 NADH + 2 H+ <=> 2,4-Dichloro-3-oxoadipate + 2 NAD+ + Hydrochloric acid (R09137, EC 1.3.1.32). Catalysed by maleylacetate reductase: LPJ38_19285.
  2,3,5-Trichloromaleylacetate => 2,4-Dichloro-3-oxoadipate. 2,3,5-Trichloromaleylacetate + 2 NADPH + 2 H+ <=> 2,4-Dichloro-3-oxoadipate + 2 NADP+ + Hydrochloric acid (R09138, EC 1.3.1.32). Catalysed by maleylacetate reductase: LPJ38_19285.
